Gut microbiome atlas model msp_0761: Purine metabolism
Organism: unclassified Clostridiales 5 (metagenomic species pangenome msp_0761)
61 reactions.
The model file names no subsystems; reactions are grouped by the subsystem or pathway that their identifiers have in BiGG, VMH, KEGG or MetaCyc, so a group may be only a fragment of its pathway.

1. ATP phosphohydrolase (protein-secreting) (rxn00062), EC 3.6.1.3, 3.6.1.5, 3.6.1.8, 3.6.1.15, 3.6.3.1, 3.6.3.2, 3.6.3.3, 3.6.3.4, 3.6.3.5, 3.6.3.6, 3.6.3.7, 3.6.3.8, 3.6.3.9, 3.6.3.10, 3.6.3.11, 3.6.3.12, 3.6.3.14, 3.6.3.15, 3.6.3.16, 3.6.3.17, 3.6.3.18, 3.6.3.19, 3.6.3.20, 3.6.3.21, 3.6.3.22, 3.6.3.23, 3.6.3.24, 3.6.3.25, 3.6.3.26, 3.6.3.27, 3.6.3.28, 3.6.3.29, 3.6.3.30, 3.6.3.31, 3.6.3.32, 3.6.3.33, 3.6.3.34, 3.6.3.35, 3.6.3.36, 3.6.3.37, 3.6.3.38, 3.6.3.39, 3.6.3.40, 3.6.3.41, 3.6.3.42, 3.6.3.43, 3.6.3.44, 3.6.3.46, 3.6.3.47, 3.6.3.48, 3.6.3.49, 3.6.3.50, 3.6.3.51, 3.6.3.52, 3.6.3.53, 3.6.4.1, 3.6.4.2, 3.6.4.3, 3.6.4.4, 3.6.4.5, 3.6.4.6, 3.6.4.7, 3.6.4.8, 3.6.4.9, 3.6.4.10, 3.6.4.11, 3.6.1.-
   H2O + ATP => ADP + Phosphate + H+  (cytosol)

2. ATP pyrophosphohydrolase (rxn00063), EC 3.6.1.8
   H2O + ATP => PPi + AMP  (cytosol)

3. ATP pyrophosphate-lyase (cyclizing) (rxn00065), EC 4.6.1.1
   ATP => PPi + cAMP  (cytosol)

4. ATP:AMP phosphotransferase (rxn00097), EC 2.7.4.3
   ATP + AMP <=> 2 ADP  (cytosol)

5. ATP:carbamate phosphotransferase (rxn00114), EC 2.7.2.2
   ATP + CO2 + NH3 <=> ADP + H+ + Carbamoylphosphate  (cytosol)

6. AMP phosphoribohydrolase (rxn00131), EC 3.2.2.4
   H2O + AMP <=> ribose-5-phosphate + Adenine  (cytosol)

7. AMP:pyrophosphate phosphoribosyltransferase (rxn00139), EC 2.4.2.7, 2.4.2.8
   PRPP + Adenine => PPi + AMP  (cytosol)

8. Adenine aminohydrolase (rxn00926), EC 3.5.4.2
   H2O + H+ + Adenine => NH3 + HYXN  (cytosol)

9. IMP:pyrophosphate phosphoribosyltransferase (rxn00836), EC 2.4.2.8
   PRPP + HYXN => PPi + IMP  (cytosol)

10. Inosine 5'-monophosphate phosphohydrolase (rxn00831), EC 3.1.3.5, 3.1.3.5
   H2O + IMP => Phosphate + H+ + Inosine  (cytosol)

11. Inosine ribohydrolase (rxn01299), EC 3.2.2.1, 3.2.2.2, 3.2.2.8
   H2O + Inosine <=> D-Ribose + HYXN  (cytosol)

12. Adenosine ribohydrolase (rxn00927), EC 3.2.2.1, 3.2.2.7, 3.2.2.8
   H2O + Adenosine <=> D-Ribose + Adenine  (cytosol)

13. Guanosine ribohydrolase (rxn01226), EC 3.2.2.1, 3.2.2.8
   H2O + Guanosine <=> D-Ribose + Guanine  (cytosol)

14. Xanthosine ribohydrolase (rxn01545), EC 3.2.2.1, 3.2.2.8
   H2O + Xanthosine <=> D-Ribose + XAN  (cytosol)

15. Xanthine:NAD+ oxidoreductase (rxn01297), EC 1.17.1.4, 1.1.1.204
   H2O + NAD + HYXN <=> NADH + H+ + XAN  (cytosol)

16. xanthine:NAD+ oxidoreductase (rxn01522), EC 1.17.1.4, 1.1.1.204
   H2O + NAD + XAN => NADH + H+ + Urate  (cytosol)

17. XMP:pyrophosphate phosphoribosyltransferase (rxn01544), EC 2.4.2.22, 2.4.2.8
   PRPP + XAN => PPi + XMP  (cytosol)

18. IMP:NAD+ oxidoreductase (rxn00834), EC 1.1.1.205
   H2O + NAD + IMP <=> NADH + H+ + XMP  (cytosol)

19. Xanthosine-5'-phosphate:ammonia ligase (AMP-forming) (rxn00916), EC 6.3.4.1, 6.3.5.2
   ATP + NH3 + XMP <=> PPi + AMP + H+ + GMP  (cytosol)

20. ATP:(d)GMP phosphotransferase (rxn00239), EC 2.7.4.8
   ATP + GMP <=> ADP + GDP  (cytosol)

21. Guanosine 5'-monophosphate phosphohydrolase (rxn00913), EC 3.1.3.5, 3.1.3.5
   H2O + GMP => Phosphate + H+ + Guanosine  (cytosol)

22. guanosine:orthophosphate ribosyltransferase (rxn01548), EC 2.4.2.1, 2.4.2.15
   Phosphate + H+ + Guanosine <=> Guanine + Ribose 1-phosphate  (cytosol)

23. GMP:pyrophosphate phosphoribosyltransferase (rxn00915), EC 2.4.2.7, 2.4.2.8, 2.4.2.22
   PRPP + Guanine => PPi + GMP  (cytosol)

24. Guanine aminohydrolase (rxn01225), EC 3.5.4.3
   H2O + H+ + Guanine => NH3 + XAN  (cytosol)

25. Xanthosine:orthophosphate ribosyltransferase (rxn01649), EC 2.4.2.1
   Phosphate + H+ + Xanthosine <=> XAN + Ribose 1-phosphate  (cytosol)

26. Adenosine:orthophosphate ribosyltransferase (rxn01138), EC 2.4.2.1
   Phosphate + H+ + Adenosine <=> Adenine + Ribose 1-phosphate  (cytosol)

27. Deoxyadenosine:orthophosphate ribosyltransferase (rxn01859), EC 2.4.2.1, 2.4.2.4
   Phosphate + H+ + Deoxyadenosine <=> Adenine + deoxyribose-1-phosphate  (cytosol)

28. Deoxyguanosine:orthophosphate ribosyltransferase (rxn01446), EC 2.4.2.1, 2.4.2.4
   Phosphate + H+ + Deoxyguanosine <=> Guanine + deoxyribose-1-phosphate  (cytosol)

29. Deoxyinosine:orthophosphate ribosyltransferase (rxn01985), EC 2.4.2.1, 2.4.2.4
   Phosphate + H+ + Deoxyinosine <=> HYXN + deoxyribose-1-phosphate  (cytosol)

30. inosine:orthophosphate ribosyltransferase (rxn01358), EC 2.4.2.1, 2.4.2.15
   Phosphate + H+ + Inosine <=> HYXN + Ribose 1-phosphate  (cytosol)

31. Xanthosine-5'-phosphate:L-glutamine amido-ligase (AMP-forming) (rxn00917), EC 6.3.5.2
   H2O + ATP + L-Glutamine + XMP => PPi + AMP + L-Glutamate + H+ + GMP  (cytosol)

32. Xanthosine 5'-phosphate phosphohydrolase (rxn01961), EC 3.1.3.5, 3.1.3.5
   H2O + XMP => Phosphate + H+ + Xanthosine  (cytosol)

33. Adenosine 5'-monophosphate phosphohydrolase (rxn00132), EC 3.1.3.5, 3.1.3.5
   H2O + AMP => Phosphate + H+ + Adenosine  (cytosol)

34. ATP:adenosine 5'-phosphotransferase (rxn00134), EC 2.7.1.20, 2.7.1.74
   ATP + Adenosine => ADP + AMP  (cytosol)

35. P1,P3-Bis(5'-adenosyl) triphosphate adenylohydrolase (rxn00136), EC 3.6.1.29
   H2O + ApppA => ADP + AMP  (cytosol)

36. Guanosine 5'-triphosphate pyrophosphohydrolase (rxn00301), EC 3.6.1.8, 3.6.1.19
   H2O + GTP => PPi + GMP  (cytosol)

37. ATP:GTP 3'-pyrophosphotransferase (rxn00303), EC 2.7.6.5
   ATP + GTP => AMP + Guanosine 5'-triphosphate,3'-diphosphate  (cytosol)

38. GTP:pyruvate O2-phosphotransferase (rxn00304), EC 2.7.1.40
   GDP + Phosphoenolpyruvate => Pyruvate + GTP  (cytosol)

39. GTP pyrophosphate-lyase (cyclizing) (rxn00307), EC 4.6.1.1, 4.6.1.2
   GTP => PPi + cGMP  (cytosol)

40. 3'-Phosphoadenylylsulfate nucleotidohydrolase (rxn00359), EC 3.6.1.9, 3.6.2.2
   H2O + 3-phosphoadenylylsulfate => Adenosine 3-5-bisphosphate + Sulfate + H+  (cytosol)

41. Inosine 5'-triphosphate pyrophosphohydrolase (rxn00514), EC 3.6.1.8, 3.6.1.19
   H2O + ITP => PPi + IMP  (cytosol)

42. ADPribose ribophosphohydrolase (rxn00775), EC 3.6.1.13
   H2O + ADPribose => AMP + ribose-5-phosphate  (cytosol)

43. 5-Phosphoribosylamine:pyrophosphate phosphoribosyltransferase (rxn00790), EC 2.4.2.14
   H2O + L-Glutamine + PRPP => PPi + L-Glutamate + 5-Phosphoribosylamine  (cytosol)

44. 5-Phospho-D-ribosylamine:glycine ligase (ADP-forming) (rxn02895), EC 6.3.4.13
   ATP + Glycine + 5-Phosphoribosylamine => ADP + Phosphate + H+ + GAR  (cytosol)

45. XTP pyrophosphohydrolase (rxn01962), EC 3.6.1.19
   H2O + XTP => PPi + XMP  (cytosol)

46. 2'-Deoxyinosine-5'-triphosphate pyrophosphohydrolase (rxn02518), EC 3.6.1.19
   H2O + dITP => PPi + dIMP  (cytosol)

47. 2',3'-Cyclic AMP 3'-nucleotidohydrolase (rxn02521), EC 3.1.4.16
   H2O + 2',3'-Cyclic AMP => 3'-AMP  (cytosol)

48. 3'-Adenosine monophosphate phosphohydrolase (rxn01139), EC 3.1.3.6
   H2O + 3'-AMP => Phosphate + H+ + Adenosine  (cytosol)

49. 1-(5'-Phosphoribosyl)-5-amino-4-imidazolecarboxamide:pyrophosphate (rxn03039), EC 2.4.2.7
   PRPP + 5-Amino-4-imidazolecarboxyamide => PPi + AICAR  (cytosol)

50. 5'-Phosphoribosylformylglycinamide:L-glutamine amido-ligase (rxn03084), EC 6.3.5.3
   H2O + ATP + L-Glutamine + N-Formyl-GAR => ADP + Phosphate + L-Glutamate + H+ + 5'-Phosphoribosylformylglycinamidine  (cytosol)

51. 2-(Formamido)-N1-(5-phosphoribosyl)acetamidine cyclo-ligase (rxn02937), EC 6.3.3.1
   ATP + 5'-Phosphoribosylformylglycinamidine <=> ADP + Phosphate + H+ + AIR  (cytosol)

52. 2',3'-Cyclic GMP 3'-nucleotidohydrolase (rxn03483), EC 3.1.4.16
   H2O + 2',3'-Cyclic GMP => Gp  (cytosol)

53. Guanosine 3'-phosphate phosphohydrolase (rxn01549), EC 3.1.3.6
   H2O + Gp => Phosphate + H+ + Guanosine  (cytosol)

54. Ribonucleotide reductase: GTP (rxn05234), EC 1.17.4.2
   GTP + trdrd => H2O + dGTP + trdox  (cytosol)

55. 2'-Deoxyguanosine 5'-triphosphate pyrophosphohydrolase (rxn01351), EC 3.6.1.19
   H2O + dGTP => PPi + dGMP  (cytosol)

56. 2'-Deoxyguanosine 5'-monophosphate phosphohydrolase (rxn01445), EC 3.1.3.5, 3.1.3.5
   H2O + dGMP => Phosphate + H+ + Deoxyguanosine  (cytosol)

57. dGTP triphosphohydrolase (rxn01352), EC 3.1.5.1
   H+ + Deoxyguanosine + Triphosphate => H2O + dGTP  (cytosol)

58. ATP:(d)GMP phosphotransferase (rxn01509), EC 2.7.4.12, 2.7.4.8
   ATP + dGMP <=> ADP + dGDP  (cytosol)

59. dATP:pyruvate O2-phosphotransferase (rxn01354), EC 2.7.1.40
   Phosphoenolpyruvate + dGDP => Pyruvate + dGTP  (cytosol)

60. (S)-Ureidoglycolate:NAD+ oxidoreductase (rxn02102), EC 1.1.1.154
   NADH + H+ + Oxalurate => NAD + Ureidoglycolate  (cytosol)

61. (S)-Ureidoglycolate:NADP+ oxidoreductase (rxn02103), EC 1.1.1.154
   NADP + Ureidoglycolate <=> NADPH + H+ + Oxalurate  (cytosol)